One subsystem of EMBL GEMs Lentibacillus persicus DSM 22530, a genome-scale metabolic model of Lentibacillus persicus DSM 22530: 13 reactions and 17 genes.
The model file names no subsystems; reactions are grouped by the subsystem or pathway that their identifiers have in BiGG, VMH, KEGG or MetaCyc, so a group may be only a fragment of its pathway.

1. Aspartate kinase, EC 2.7.2.4
   L-Aspartate + ATP <=> 4-Phospho-L-aspartate + ADP  (cytosol)
   Genes: WP_090080845.1 or WP_090083412.1

2. Aspartate-semialdehyde dehydrogenase, EC 1.2.1.11
   L-Aspartate 4-semialdehyde + Nicotinamide adenine dinucleotide phosphate + Phosphate <=> 4-Phospho-L-aspartate + H+ + Nicotinamide adenine dinucleotide phosphate - reduced  (cytosol)
   Genes: WP_090083415.1

3. Homoserine dehydrogenase (NADPH), EC 1.1.1.3
   L-Homoserine + Nicotinamide adenine dinucleotide phosphate <=> L-Aspartate 4-semialdehyde + H+ + Nicotinamide adenine dinucleotide phosphate - reduced  (cytosol)
   Genes: WP_090086165.1

4. Dihydrodipicolinate synthase
   L-Aspartate 4-semialdehyde + Pyruvate => 2,3-Dihydrodipicolinate + H+ + 2 H2O  (cytosol)
   Genes: WP_090083410.1

5. Dihydrodipicolinate reductase (NADPH), EC 1.3.1.26
   2,3-Dihydrodipicolinate + H+ + Nicotinamide adenine dinucleotide phosphate - reduced => Nicotinamide adenine dinucleotide phosphate + 2,3,4,5-Tetrahydrodipicolinate  (cytosol)
   Genes: WP_090087572.1

6. Tetrahydrodipicolinate succinylase, EC 2.3.1.117
   H2O + Succinyl-CoA + 2,3,4,5-Tetrahydrodipicolinate => Coenzyme A + N-Succinyl-2-L-amino-6-oxoheptanedioate  (cytosol)
   Genes: WP_090082344.1 or WP_090084917.1

7. Succinyldiaminopimelate transaminase, EC 2.6.1.17
   2-Oxoglutarate + N-Succinyl-LL-2,6-diaminoheptanedioate <=> L-Glutamate + N-Succinyl-2-L-amino-6-oxoheptanedioate  (cytosol)
   Genes: WP_090086765.1

8. Homoserine kinase, EC 2.7.1.39
   ATP + L-Homoserine => ADP + H+ + O-Phospho-L-homoserine  (cytosol)
   Genes: WP_090086161.1

9. Threonine synthase, EC 4.2.3.1
   H2O + O-Phospho-L-homoserine => Phosphate + L-Threonine  (cytosol)
   Genes: WP_090086163.1 or WP_090087138.1

10. Succinyl-diaminopimelate desuccinylase, EC 3.5.1.18
   H2O + N-Succinyl-LL-2,6-diaminoheptanedioate => LL-2,6-Diaminoheptanedioate + Succinate  (cytosol)
   Genes: WP_090080388.1 or WP_090084267.1 or WP_090087475.1

11. Diaminopimelate epimerase, EC 5.1.1.7
   LL-2,6-Diaminoheptanedioate <=> Meso-2,6-Diaminoheptanedioate  (cytosol)

12. Diaminopimelate decarboxylase, EC 4.1.1.20
   Meso-2,6-Diaminoheptanedioate + H+ => CO2 + L-Lysine  (cytosol)
   Genes: WP_090080705.1

13. Lysine decarboxylase, EC 4.1.1.18
   H+ + L-Lysine => 1,5-Diaminopentane + CO2  (cytosol)
   Genes: WP_090083003.1

Genes: WP_090083415.1, WP_090080845.1, WP_090083412.1, WP_090080705.1, WP_090087572.1, WP_090083410.1, WP_090086165.1, WP_090086161.1, WP_090083003.1, WP_090080388.1, WP_090084267.1, WP_090087475.1, WP_090086765.1, WP_090082344.1, WP_090084917.1, WP_090086163.1, WP_090087138.1

Subsystem: Threonine and Lysine Metabolism